One subsystem of AGORA2 Mitsuokella jalaludinii ERR1022286, a genome-scale metabolic model of Mitsuokella jalaludinii ERR1022286, version 2.01: 19 reactions and 10 genes.
Reactions are grouped by the subsystem they have in other AGORA2 strains.

- 8 H2O + starch, structure 1 (1,6-{7[1,4-Glc], 4[1,4-Glc]}) => 8 D-glucose + starch, structure 2 (1,6-{2[1,4-Glc], [1,4-Glc]}) in the periplasm. Alpha-Amylase, Extracellular (Strch1 -> Strch2), periplasmatic, no gene assigned.
- H2O + starch, structure 2 (1,6-{2[1,4-Glc], [1,4-Glc]}) => D-glucose + Maltose in the periplasm. Oligo-1, 6-Glucosidase (Strch2 ->Strch3), Extracellular, periplasmatic, no gene assigned.
- Dextrin + 5 H2O => 6 D-glucose in the cytoplasm. Maltodextrin glucosidase (dextrin) (EC 3.2.1.20), encoded by ERR1022286.contigs.RAST.CDS.1581.
- H2O + Sucrose 6-phosphate => D-Fructose + D-Glucose 6-phosphate in the cytoplasm. beta-fructofuranosidase (EC 3.2.1.26), encoded by ERR1022286.contigs.RAST.CDS.229 or ERR1022286.contigs.RAST.CDS.226 or ERR1022286.contigs.RAST.CDS.270.
- ADP alpha-D-glucoside(2-) => ADP + Glycogen + H+ in the cytoplasm. glycogen synthase (ADPGlc) (EC 2.4.1.21), encoded by ERR1022286.contigs.RAST.CDS.2120.
- Glycogen + phosphate => D-Glucose 1-phosphate in the cytoplasm. glycogen phosphorylase, encoded by ERR1022286.contigs.RAST.CDS.2118.
- H2O + Isomaltose, Brachiose => 2 D-glucose in the cytoplasm. Isomaltose 6-alpha-D-glucanohydrolase (EC 3.2.1.10), encoded by ERR1022286.contigs.RAST.CDS.1581.
- H2O + Maltose 6-phosphate => D-Glucose 6-phosphate + D-glucose in the cytoplasm. maltose-6-phosphate hydrolase (EC 3.2.1.122), no gene assigned.
- H2O + alpha,alpha-Trehalose 6-phosphate => D-Glucose 6-phosphate + D-glucose in the cytoplasm. trehalose-6-phosphate hydrolase (EC 3.2.1.93), encoded by ERR1022286.contigs.RAST.CDS.735.
- Maltose + maltotriose => D-glucose + Maltotetraose in the cytoplasm. Amylomaltase (maltotriose) (EC 2.4.1.25), encoded by ERR1022286.contigs.RAST.CDS.2121.
- Maltose + Maltotetraose => D-glucose + maltopentaose in the cytoplasm. Amylomaltase (maltotetraose) (EC 2.4.1.25), encoded by ERR1022286.contigs.RAST.CDS.2121.
- Maltose + maltopentaose => D-glucose + Maltohexaose in the cytoplasm. Amylomaltase (maltopentaose) (EC 2.4.1.25), encoded by ERR1022286.contigs.RAST.CDS.2121.
- Maltose + Maltohexaose => D-glucose + maltoheptaose in the cytoplasm. Amylomaltase (maltohexaose) (EC 2.4.1.25), encoded by ERR1022286.contigs.RAST.CDS.2121.
- H2O + maltoheptaose => D-glucose + Maltohexaose in the cytoplasm. Maltodextrin glucosidase (maltoheptaose) (EC 3.2.1.1), encoded by ERR1022286.contigs.RAST.CDS.1581.
- H2O + Maltohexaose => D-glucose + maltopentaose in the cytoplasm. Maltodextrin glucosidase (maltohexaose) (EC 3.2.1.1), encoded by ERR1022286.contigs.RAST.CDS.1581.
- H2O + maltopentaose => D-glucose + Maltotetraose in the cytoplasm. Maltodextrin glucosidase (maltopentaose) (EC 3.2.1.1), encoded by ERR1022286.contigs.RAST.CDS.1581.
- H2O + Maltotetraose => D-glucose + maltotriose in the cytoplasm. Maltodextrin glucosidase (maltotetraose) (EC 3.2.1.1), encoded by ERR1022286.contigs.RAST.CDS.1581.
- H2O + maltotriose => D-glucose + Maltose in the cytoplasm. Maltodextrin Glucosidase (Maltotriose) (EC 3.2.1.20), encoded by ERR1022286.contigs.RAST.CDS.1581.
- H2O + Maltose => 2 D-glucose in the cytoplasm. Alpha-Glucosidase (EC 3.2.1.20), encoded by ERR1022286.contigs.RAST.CDS.1581 or ERR1022286.contigs.RAST.CDS.260 or ERR1022286.contigs.RAST.CDS.257.

Subsystem: Starch and sucrose metabolism